Organism: Glycine soja
Source: PlantRegMap
Method: promoter motif matches that lie in conserved elements or pass the FunTFBS conservation filter

Targets with a functional binding site (FunTFBS) (48):
glysoja_013405 glysoja_038155 glysoja_019878 glysoja_030362 glysoja_017938 glysoja_036439 glysoja_015172 glysoja_041134 glysoja_049278 glysoja_008539 glysoja_002452 glysoja_041917 glysoja_025506 glysoja_006307 glysoja_004762 glysoja_026494 glysoja_010633 glysoja_026257 glysoja_029908 glysoja_036574 glysoja_044531 glysoja_032675 glysoja_021123 glysoja_048463 glysoja_016453
glysoja_014872 glysoja_049987 glysoja_010632 glysoja_004725 glysoja_040319 glysoja_012516 glysoja_043938 glysoja_015995 glysoja_043443 glysoja_003307 glysoja_015503 glysoja_016510 glysoja_030337 glysoja_003174 glysoja_003655 glysoja_018954 glysoja_016518 glysoja_028355 glysoja_048230 glysoja_034714 glysoja_036454 glysoja_004563 glysoja_028466

Targets with a motif in a conserved element (252):
glysoja_000646 glysoja_000663 glysoja_000696 glysoja_000769 glysoja_001131 glysoja_001186 glysoja_001241 glysoja_001655 glysoja_001715 glysoja_002015 glysoja_002170 glysoja_002222 glysoja_002223 glysoja_002258 glysoja_002460 glysoja_002650 glysoja_002747 glysoja_002753 glysoja_002848 glysoja_002897 glysoja_003113 glysoja_003119 glysoja_003522 glysoja_003595 glysoja_003780
glysoja_003788 glysoja_003907 glysoja_003939 glysoja_004081 glysoja_004371 glysoja_004402 glysoja_004504 glysoja_004517 glysoja_004538 glysoja_004708 glysoja_004888 glysoja_004896 glysoja_005165 glysoja_005340 glysoja_005603 glysoja_005623 glysoja_005637 glysoja_005827 glysoja_006696 glysoja_006712 glysoja_006880 glysoja_007258 glysoja_007391 glysoja_007529 glysoja_007537
glysoja_007543 glysoja_007978 glysoja_008169 glysoja_008282 glysoja_008679 glysoja_008866 glysoja_008878 glysoja_008956 glysoja_009010 glysoja_009425 glysoja_009444 glysoja_009559 glysoja_009560 glysoja_009763 glysoja_009852 glysoja_010069 glysoja_010291 glysoja_010292 glysoja_010462 glysoja_010535 glysoja_010915 glysoja_010969 glysoja_010970 glysoja_010990 glysoja_011585
glysoja_012145 glysoja_012552 glysoja_012796 glysoja_012949 glysoja_013029 glysoja_013329 glysoja_013517 glysoja_013719 glysoja_013887 glysoja_014511 glysoja_014688 glysoja_014702 glysoja_015132 glysoja_015409 glysoja_015622 glysoja_015774 glysoja_015970 glysoja_015989 glysoja_016020 glysoja_016113 glysoja_016175 glysoja_016179 glysoja_016248 glysoja_016291 glysoja_016334
glysoja_016446 glysoja_016847 glysoja_017267 glysoja_017285 glysoja_017517 glysoja_017567 glysoja_017652 glysoja_017779 glysoja_017786 glysoja_017887 glysoja_018390 glysoja_019371 glysoja_019536 glysoja_019568 glysoja_020046 glysoja_020130 glysoja_020523 glysoja_020584 glysoja_021001 glysoja_021804 glysoja_021896 glysoja_022194 glysoja_022554 glysoja_022797 glysoja_022812
glysoja_023004 glysoja_023053 glysoja_023082 glysoja_023083 glysoja_024071 glysoja_024585 glysoja_024626 glysoja_024663 glysoja_024670 glysoja_024984 glysoja_025030 glysoja_025061 glysoja_025296 glysoja_025952 glysoja_025987 glysoja_026047 glysoja_026129 glysoja_026307 glysoja_026534 glysoja_026814 glysoja_026863 glysoja_027143 glysoja_027282 glysoja_027692 glysoja_027795
glysoja_027977 glysoja_028117 glysoja_028268 glysoja_028384 glysoja_028446 glysoja_028548 glysoja_028549 glysoja_028629 glysoja_028781 glysoja_028886 glysoja_028929 glysoja_029207 glysoja_029322 glysoja_029654 glysoja_029720 glysoja_029873 glysoja_030194 glysoja_030199 glysoja_030268 glysoja_031144 glysoja_031225 glysoja_031240 glysoja_031383 glysoja_031408 glysoja_032027
glysoja_032040 glysoja_032098 glysoja_032221 glysoja_032471 glysoja_032625 glysoja_032854 glysoja_033361 glysoja_033499 glysoja_033700 glysoja_033790 glysoja_033911 glysoja_033965 glysoja_034031 glysoja_034045 glysoja_036148 glysoja_036160 glysoja_036443 glysoja_036582 glysoja_036889 glysoja_037149 glysoja_037503 glysoja_037558 glysoja_038059 glysoja_038182 glysoja_038687
glysoja_038911 glysoja_039292 glysoja_039607 glysoja_039679 glysoja_039723 glysoja_039750 glysoja_039751 glysoja_039794 glysoja_039810 glysoja_040047 glysoja_040594 glysoja_040794 glysoja_041086 glysoja_041603 glysoja_041854 glysoja_041952 glysoja_042254 glysoja_042473 glysoja_042593 glysoja_042744 glysoja_042989 glysoja_043168 glysoja_044064 glysoja_044065 glysoja_044218
glysoja_044384 glysoja_045112 glysoja_045473 glysoja_045546 glysoja_045868 glysoja_045906 glysoja_045961 glysoja_045962 glysoja_046333 glysoja_046878 glysoja_047606 glysoja_047685 glysoja_047900 glysoja_048047 glysoja_048322 glysoja_048405 glysoja_048562 glysoja_048677 glysoja_048925 glysoja_049075 glysoja_049157 glysoja_049235 glysoja_049460 glysoja_049488 glysoja_049517
glysoja_049569 glysoja_050153

Regulon: glysoja_031517 targets
